Organism: Mangrovimicrobium sediminis. Proteins placed by automatic annotation (unreviewed entries).

Member: chorismate lyase (EC 4.1.3.40). Genes: ubiC (E4634_14675, A0A4Z0M066)
  chorismate = 4-hydroxybenzoate + pyruvate [RHEA:16505]
Member: 4-hydroxybenzoate polyprenyltransferase (EC 2.5.1.39). Genes: ubiA (E4634_14680, A0A4Z0LZM2)
  all-trans-octaprenyl diphosphate + 4-hydroxybenzoate = 4-hydroxy-3-(all-trans-octaprenyl)benzoate + diphosphate [RHEA:27782]
Member: 2-methoxy-6-polyprenyl-1,4-benzoquinol methylase (EC 2.1.1.201); demethylmenaquinone methyltransferase (EC 2.1.1.163). Genes: ubiE (E4634_12260, A0A4Z0M0P2)
  a 2-methoxy-6-(all-trans-polyprenyl)benzene-1,4-diol + S-adenosyl-L-methionine = a 5-methoxy-2-methyl-3-(all-trans-polyprenyl)benzene-1,4-diol + S-adenosyl-L-homocysteine + H(+) [RHEA:28286]
  a 2-demethylmenaquinol + S-adenosyl-L-methionine = a menaquinol + S-adenosyl-L-homocysteine + H(+) [RHEA:42640]
Member: 4-hydroxy-3-polyprenylbenzoate decarboxylase (EC 4.1.1.98). Genes: ubiD (E4634_06980, A0A4Z0M2X3)
  a 4-hydroxy-3-(all-trans-polyprenyl)benzoate + H(+) = a 2-(all-trans-polyprenyl)phenol + CO2 [RHEA:41680]
Member: 3-demethylubiquinol 3-O-methyltransferase (EC 2.1.1.64); 2-polyprenyl-6-hydroxyphenol methylase (EC 2.1.1.222). Genes: ubiG (E4634_10570, A0A4Z0M2E3)
  a 3-demethylubiquinol + S-adenosyl-L-methionine = a ubiquinol + S-adenosyl-L-homocysteine + H(+) [RHEA:44380]
  a 3-(all-trans-polyprenyl)benzene-1,2-diol + S-adenosyl-L-methionine = a 2-methoxy-6-(all-trans-polyprenyl)phenol + S-adenosyl-L-homocysteine + H(+) [RHEA:31411]
Member: 3-demethoxyubiquinol 3-hydroxylase (EC 1.14.99.60). Genes: coq7 (E4634_13080, A0A4Z0LYN7)
  a 5-methoxy-2-methyl-3-(all-trans-polyprenyl)benzene-1,4-diol + AH2 + O2 = a 3-demethylubiquinol + A + H2O [RHEA:50908]
Other members. Genes: ubiJ (E4634_12255, A0A4Z0M0K2), E4634_12420 (A0A4Z0M0X1), ubiB (E4634_12250, A0A4Z0M100), ubiH (E4634_12415, A0A4Z0M130), ubiK (E4634_07085, A0A4Z0M3F5)

Pathway: ubiquinone biosynthesis (cofactor biosynthesis) in Mangrovimicrobium sediminis.
